Lipoprotein biosynthesis (N-acyl transfer) in Geodermatophilus obscurus

Class: Protein modification. Proteins placed by automatic annotation (unreviewed entries).

Member: apolipoprotein N-acyltransferase (EC 2.3.1.269). Genes: lnt (SAMN05660359_00531, A0A1I5CTI2)
  N-terminal S-1,2-diacyl-sn-glyceryl-L-cysteinyl-[lipoprotein] + a glycerophospholipid = N-acyl-S-1,2-diacyl-sn-glyceryl-L-cysteinyl-[lipoprotein] + a 2-acyl-sn-glycero-3-phospholipid + H(+) [RHEA:48228]
